Gut microbiome atlas model msp_0937: Pantothenate and CoA biosynthesis
Organism: unclassified Sutterellaceae (metagenomic species pangenome msp_0937)
14 reactions.
The model file names no subsystems; reactions are grouped by the subsystem or pathway that their identifiers have in BiGG, VMH, KEGG or MetaCyc, so a group may be only a fragment of its pathway.

reaction | equation | compartment | EC | gene rule | PMID
rxn00003: 2-Acetolactate pyruvate-lyase (carboxylating) | 2 Pyruvate + H+ → CO2 + ALCTT | cytosol | 2.2.1.6, 4.1.3.18 | - | -
rxn02186: 2,3-Dihydroxy-3-methylbutanoate:NADP+ oxidoreductase (isomerizing) | NADPH + H+ + ALCTT → NADP + 2,3-Dihydroxy-isovalerate | cytosol | 1.1.1.86 | - | -
rxn00898: 2,3-Dihydroxy-3-methylbutanoate hydro-lyase | 2,3-Dihydroxy-isovalerate → H2O + 3-Methyl-2-oxobutanoate | cytosol | 4.2.1.9 | - | -
rxn00912: 5,10-Methylenetetrahydrofolate:3-methyl-2-oxobutanoate | H2O + 3-Methyl-2-oxobutanoate + 5-10-Methylenetetrahydrofolate ⇌ Tetrahydrofolate + 2-Dehydropantoate | cytosol | 2.1.2.11 | - | -
rxn01790: (R)-Pantoate:NADP+ 2-oxidoreductase | NADPH + H+ + 2-Dehydropantoate → NADP + Pantoate | cytosol | 1.1.1.169 | - | -
rxn02128: ATP:pantothenate 4'-phosphotransferase | ATP + Pantetheine → ADP + Phosphopantetheine | cytosol | 2.7.1.33, 2.7.1.34 | - | -
rxn02175: ATP:pantetheine-4'-phosphate adenylyltransferase | ATP + Phosphopantetheine ⇌ PPi + Dephospho-CoA | cytosol | 2.7.7.3 | - | -
rxn00100: ATP:dephospho-CoA 3'-phosphotransferase | ATP + Dephospho-CoA → ADP + CoA | cytosol | 2.7.1.24 | - | -
rxn02176: Dephospho-CoA nucleotidohydrolase | H2O + Dephospho-CoA → AMP + Phosphopantetheine | cytosol | 3.6.1.9 | - | -
rxn03047: ATP:pantothenate 4'-phosphotransferase | ATP + N-Pantothenoylcysteine ⇌ ADP + (R)-4'-Phosphopantothenoyl-L-cysteine | cytosol | 2.7.1.33 | - | -
rxn02341: N-[(R)-4'-Phosphopantothenoyl]-L-cysteine carboxy-lyase | H+ + (R)-4'-Phosphopantothenoyl-L-cysteine → CO2 + Phosphopantetheine | cytosol | 4.1.1.36 | - | -
rxn06023: CoA:apo-[acyl-carrier-protein] pantetheinephosphotransferase | CoA + apo-ACP → Adenosine 3-5-bisphosphate + ACP | cytosol | 2.7.8.7 | - | -
rxn12510: ATP:pantothenate 4'-phosphotransferase | ATP + PAN → ADP + 4-phosphopantothenate | cytosol | 2.7.1.33 | - | -
rxn09177: phosphopantothenate-cysteine ligase | CTP + L-Cysteine + 4-phosphopantothenate → PPi + CMP + (R)-4'-Phosphopantothenoyl-L-cysteine | cytosol | 6.3.2.5 | - | -